# Lipid metabolism > fatty acid biosynthesis > fatty acid desaturation > trans-delta-3-hexadecenoic acid phosphatidylglycerol desaturase (FAD4)

Organism: Eragrostis curvula
Source: MapMan bin assignment (PLAZA 5.0)

Genes assigned to this bin (2):
- EJB05_47416
- EJB05_47426

Identifier: 5.1.7.4
Parent bin: Lipid metabolism > fatty acid biosynthesis > fatty acid desaturation
